Polypeptide chain elongation in Neolewinella aquimaris

Class: Protein biosynthesis. Proteins placed by automatic annotation (unreviewed entries).

Other members. Genes: efp (GGR28_002584, A0A840E9E6)
